Pathway: insulin signaling pathway
Species: Canis lupus familiaris
Database: Rat Genome Database Pathway Ontology annotations
Description: Insulin, the peptide hormone secreted by pancreatic beta cells, plays essential roles in glucose and energy homeostasis. Insulin signaling activates two main intracellular pathways to regulate carbohydrate and fat metabolism and to prompt glucose absorption in insulin sensitive tissues such as skeletal muscle and adipocytes. Deregulation of the pathway has been associated with a number of conditions, primarily diabetes.
Identifier: PW:0000143
Parent terms: is a peptide and protein hormone signaling pathway; part of energy homeostasis pathway; part of glucose homeostasis pathway
Child terms with annotated genes: altered insulin signaling pathway (2)
Evidence codes: ISO sequence orthology

Genes annotated directly (28):
- GRB10 (growth factor receptor bound protein 10): ISO from PID; ISO PMID:17347799
- SOCS7 (suppressor of cytokine signaling 7): ISO PMID:17010638
- SH2B2 (SH2B adaptor protein 2): ISO from PID; ISO PMID:17347799
- IRS4 (insulin receptor substrate 4): ISO PMID:23055040
- GRB14 (growth factor receptor bound protein 14): ISO from PID; ISO PMID:17347799; ISO PMID:9748281
- PRKCA (protein kinase C alpha): ISO PMID:17347799
- GRB2 (growth factor receptor bound protein 2): ISO from PID; ISO from SMPDB; ISO PMID:12891559
- IRS2 (insulin receptor substrate 2): ISO from SMPDB; ISO PMID:12850498; ISO PMID:23055040
- PIK3R1 (phosphoinositide-3-kinase regulatory subunit 1): ISO from PID; ISO PMID:12891559
- PTPN11 (protein tyrosine phosphatase non-receptor type 11): ISO from PID; ISO PMID:12891559
- IRS1 (insulin receptor substrate 1): ISO from PID; ISO from SMPDB; ISO PMID:12850498; 1 more
- PTPRF (protein tyrosine phosphatase receptor type F): ISO PMID:17347799; ISO PMID:7711057
- SOS1 (SOS Ras/Rac guanine nucleotide exchange factor 1): ISO from PID; ISO from SMPDB; ISO PMID:12891559
- INS (insulin): ISO from PID; ISO from SMPDB; ISO PMID:17347799
- PRKCB (protein kinase C beta): ISO PMID:17347799
- INSR (insulin receptor): ISO from PID; ISO from SMPDB; ISO PMID:12850498; 1 more
- AKT1 (AKT serine/threonine kinase 1): ISO from PID; ISO from SMPDB
- SOCS6 (suppressor of cytokine signaling 6): ISO PMID:17010638
- PTPN1 (protein tyrosine phosphatase non-receptor type 1): ISO from PID; ISO PMID:12850498; ISO PMID:17347799
- SOCS3 (suppressor of cytokine signaling 3): ISO PMID:17010638
- PDPK1 (3-phosphoinositide dependent protein kinase 1): ISO from PID; ISO from SMPDB
- PRKCQ (protein kinase C theta): ISO PMID:17347799
- SOCS1 (suppressor of cytokine signaling 1): ISO PMID:17010638
- PRKCG (protein kinase C gamma): ISO PMID:17347799
- SHC1 (SHC adaptor protein 1): ISO from PID; ISO from SMPDB; ISO PMID:17347799
- SOS2 (SOS Ras/Rho guanine nucleotide exchange factor 2): ISO PMID:12891559
- HRAS (HRas proto-oncogene, GTPase): ISO from PID; ISO from SMPDB
- ENPP1 (ectonucleotide pyrophosphatase/phosphodiesterase 1): ISO PMID:17347799

Genes annotated directly: ISO from PID (29):
- AKT2 (AKT serine/threonine kinase 2)
- CAV1 (caveolin 1)
- CBL (Cbl proto-oncogene)
- DOK1 (docking protein 1)
- EIF4EBP1 (eukaryotic translation initiation factor 4E binding protein 1)
- EXOC1 (exocyst complex component 1)
- EXOC2 (exocyst complex component 2)
- EXOC3 (exocyst complex component 3)
- EXOC4 (exocyst complex component 4)
- EXOC5 (exocyst complex component 5)
- EXOC6 (exocyst complex component 6)
- EXOC7 (exocyst complex component 7)
- F2RL2 (coagulation factor II thrombin receptor like 2)
- FOXO3 (forkhead box O3)
- INPP5D (inositol polyphosphate-5-phosphatase D)
- NCK1 (NCK adaptor protein 1)
- NCK2 (NCK adaptor protein 2)
- PARD6A (par-6 family cell polarity regulator alpha)
- PIK3CA (phosphatidylinositol-4,5-bisphosphate 3-kinase catalytic subunit alpha)
- PRKCI (protein kinase C iota)
- PRKCZ (protein kinase C zeta)
- PTPRA (protein tyrosine phosphatase receptor type A)
- RAPGEF1 (Rap guanine nucleotide exchange factor 1)
- RASA1 (RAS p21 protein activator 1)
- RHOQ (ras homolog family member Q)
- RPS6KB1 (ribosomal protein S6 kinase B1)
- SGK1 (serum/glucocorticoid regulated kinase 1)
- SORBS1 (sorbin and SH3 domain containing 1)
- TRIP10 (thyroid hormone receptor interactor 10)

Genes annotated directly: ISO from SMPDB (7):
- RAF1 (Raf-1 proto-oncogene, serine/threonine kinase)
- PIK3CG (phosphatidylinositol-4,5-bisphosphate 3-kinase catalytic subunit gamma)
- MAP2K1 (mitogen-activated protein kinase kinase 1)
- MAPK1 (mitogen-activated protein kinase 1)
- PIK3R6 (phosphoinositide-3-kinase regulatory subunit 6)
- SLC2A4 (solute carrier family 2 member 4)
- MAP2K2 (mitogen-activated protein kinase kinase 2)
